Organism: Zea mays
Source: MapMan bin assignment (MapMan store resource 537)

Genes assigned to this bin (2):
- LOC100304299 (Sister chromatid cohesion 1 protein 3)
- LOC100383357 (uncharacterized LOC100383357)

MapMan bin: Cell division > cell cycle organisation > sister chromatid separation > cohesin regulator complex > mitotic-specific Kleisin-type component SCC1
Identifier: 13.2.5.1.3
Parent bin: Cell division > cell cycle organisation > sister chromatid separation > cohesin regulator complex
